# Arginine and proline metabolism - Xanthomonas citri subsp. citri 306
KEGG pathway xac00330
Organism: Xanthomonas citri subsp. citri 306 (Prokaryotes > Bacteria > other Gammaproteobacteria > Xanthomonas)
Projected from a reference pathway through KEGG orthologs, so not all of it need apply to this organism.
Class: Metabolism > Amino acid metabolism

[Proline biosynthesis, glutamate => proline (module M00015, complete in this genome)]
(1) L-Glutamate => L-Glutamyl 5-phosphate. ATP + L-Glutamate <=> ADP + L-Glutamyl 5-phosphate (R00239, EC 2.7.2.11). Catalysed by glutamate 5-kinase: proB (XAC2343).
(2) L-Glutamyl 5-phosphate => L-Glutamate 5-semialdehyde. L-Glutamate 5-semialdehyde + Orthophosphate + NADP+ <=> L-Glutamyl 5-phosphate + NADPH + H+ (R03313, EC 1.2.1.41). Catalysed by glutamate-5-semialdehyde dehydrogenase: proA (XAC2342).
(3) L-Glutamate 5-semialdehyde <=> (S)-1-Pyrroline-5-carboxylate. L-Glutamate 5-semialdehyde <=> (S)-1-Pyrroline-5-carboxylate + H2O (R03314). Non-enzymatic.
(4) (S)-1-Pyrroline-5-carboxylate <=> L-Proline. L-Proline + NADP+ <=> (S)-1-Pyrroline-5-carboxylate + NADPH + H+ (R01251, EC 1.5.1.2). Catalysed by pyrroline-5-carboxylate reductase: proC (XAC2926).

[Proline degradation, proline => glutamate (module M00970, complete in this genome)]
(1) L-Proline => (S)-1-Pyrroline-5-carboxylate. L-Proline + Quinone <=> (S)-1-Pyrroline-5-carboxylate + Hydroquinone (R01253, EC 1.5.5.2). Catalysed by RHH-type transcriptional regulator, proline utilization regulon repressor / proline dehydrogenase / delta 1-pyrroline-5-carboxylate dehydrogenase: putA (XAC3890).
(2) (S)-1-Pyrroline-5-carboxylate <=> L-Glutamate 5-semialdehyde. L-Glutamate 5-semialdehyde <=> (S)-1-Pyrroline-5-carboxylate + H2O (R03314). Non-enzymatic.
(3) L-Glutamate 5-semialdehyde => L-Glutamate. L-Glutamate 5-semialdehyde + NADP+ + H2O <=> L-Glutamate + NADPH + H+ (R13148, EC 1.2.1.88). Catalysed by RHH-type transcriptional regulator, proline utilization regulon repressor / proline dehydrogenase / delta 1-pyrroline-5-carboxylate dehydrogenase: putA.

[Polyamine biosynthesis, arginine => agmatine => putrescine => spermidine (module M00133, partly present)]
(1) L-Arginine => Agmatine. L-Arginine <=> Agmatine + CO2 (R00566, EC 4.1.1.19). Catalysed by arginine decarboxylase: speA (XAC3923).
(2) Agmatine => Putrescine. Reaction R01157. No gene is listed for this step.
(3) New starting compound: S-Adenosyl-L-methionine => S-Adenosylmethioninamine. S-Adenosyl-L-methionine + H+ <=> S-Adenosylmethioninamine + CO2 (R00178, EC 4.1.1.50). Catalysed by S-adenosylmethionine decarboxylase: speD (XAC0484).
(4) S-Adenosylmethioninamine + Putrescine => Spermidine. S-Adenosylmethioninamine + Putrescine <=> 5'-Methylthioadenosine + Spermidine (R01920, EC 2.5.1.16). Catalysed by spermidine synthase: speE (XAC3924).

[GABA biosynthesis, eukaryotes, putrescine => GABA (module M00135, partly present)]
(1) Putrescine => N-Acetylputrescine. Reaction R01156. No gene is listed for this step.
(2) N-Acetylputrescine => N4-Acetylaminobutanal. N-Acetylputrescine + H2O + Oxygen <=> N4-Acetylaminobutanal + Ammonia + Hydrogen peroxide (R04025, EC 1.4.3.4). Catalysed by monoamine oxidase: XAC3426.
(3) N4-Acetylaminobutanal => 4-Acetamidobutanoate. N4-Acetylaminobutanal + NAD+ + H2O <=> 4-Acetamidobutanoate + NADH + H+ (R05050, EC 1.2.1.3). Catalysed by aldehyde dehydrogenase (NAD+): badH (XAC0882), alkH (XAC4238).
(4) 4-Acetamidobutanoate => 4-Aminobutanoate. Reaction R01987. No gene is listed for this step.

[Further reactions]
  gamma-L-Glutamylputrescine => gamma-Glutamyl-gamma-aminobutyraldehyde. gamma-L-Glutamylputrescine + H2O + Oxygen <=> gamma-Glutamyl-gamma-aminobutyraldehyde + Ammonia + Hydrogen peroxide (R07415, EC 1.4.3.-). Catalysed by gamma-glutamylputrescine oxidase: ordL (XAC2481).
  (S)-1-Pyrroline-5-carboxylate <=> L-Proline. L-Proline + NAD+ <=> (S)-1-Pyrroline-5-carboxylate + NADH + H+ (R01248, EC 1.5.1.2). Catalysed by pyrroline-5-carboxylate reductase: proC.
  L-Arginine => L-Ornithine. L-Arginine + H2O <=> L-Ornithine + Urea (R00551, EC 3.5.3.1). Catalysed by arginase: argI (XAC4009).
  4-Guanidinobutanamide => 4-Guanidinobutanoate. 4-Guanidinobutanamide + H2O <=> 4-Guanidinobutanoate + Ammonia (R03180, EC 3.5.1.4). Catalysed by amidase: gatAX (XAC1002).
  N-Carbamoylputrescine => Putrescine. N-Carbamoylputrescine + H2O <=> Putrescine + CO2 + Ammonia (R01152, EC 3.5.1.53). Catalysed by N-carbamoylputrescine amidase: XAC2303.
  4-Aminobutyraldehyde => 4-Aminobutanoate. 4-Aminobutyraldehyde + NADP+ + H2O <=> 4-Aminobutanoate + NADPH + H+ (R01986, EC 1.2.1.3). Catalysed by aldehyde dehydrogenase (NAD+): badH, alkH.
  4-Aminobutyraldehyde => 4-Aminobutanoate. 4-Aminobutyraldehyde + NAD+ + H2O <=> 4-Aminobutanoate + NADH + H+ (R02549, EC 1.2.1.3). Catalysed by aldehyde dehydrogenase (NAD+): badH, alkH.
  Putrescine => 4-Aminobutyraldehyde. Putrescine + Pyruvate <=> 4-Aminobutyraldehyde + L-Alanine (R08714, EC 2.6.1.113). Catalysed by putrescine---pyruvate transaminase: bioA (XAC2477).
  Creatinine => N-Methylhydantoin. Creatinine + H2O <=> N-Methylhydantoin + Ammonia (R02922, EC 3.5.4.21). Catalysed by cytosine/creatinine deaminase: codA (XAC0639).
  L-Glutamate 5-semialdehyde => L-Glutamate. L-Glutamate 5-semialdehyde + NAD+ + H2O <=> L-Glutamate + NADH + H+ (R00245, EC 1.2.1.88). Catalysed by RHH-type transcriptional regulator, proline utilization regulon repressor / proline dehydrogenase / delta 1-pyrroline-5-carboxylate dehydrogenase: putA.
  (S)-1-Pyrroline-5-carboxylate => L-Glutamate. (S)-1-Pyrroline-5-carboxylate + NAD+ + 2 H2O <=> L-Glutamate + NADH + H+ (R00707, EC 1.2.1.88). Catalysed by RHH-type transcriptional regulator, proline utilization regulon repressor / proline dehydrogenase / delta 1-pyrroline-5-carboxylate dehydrogenase: putA.
  L-Proline => Hydroxyproline. L-Proline + 2-Oxoglutarate + Oxygen <=> Hydroxyproline + Succinate + CO2 (R01252, EC 1.14.11.2). Catalysed by prolyl 4-hydroxylase: XAC0691.
  L-1-Pyrroline-3-hydroxy-5-carboxylate => Hydroxyproline. Hydroxyproline + NAD+ <=> L-1-Pyrroline-3-hydroxy-5-carboxylate + NADH + H+ (R03291, EC 1.5.1.2). Catalysed by pyrroline-5-carboxylate reductase: proC.
  L-1-Pyrroline-3-hydroxy-5-carboxylate => Hydroxyproline. Hydroxyproline + NADP+ <=> L-1-Pyrroline-3-hydroxy-5-carboxylate + NADPH + H+ (R03293, EC 1.5.1.2). Catalysed by pyrroline-5-carboxylate reductase: proC.
  L-4-Hydroxyglutamate semialdehyde => L-erythro-4-Hydroxyglutamate. L-erythro-4-Hydroxyglutamate + NADH + H+ <=> L-4-Hydroxyglutamate semialdehyde + NAD+ + H2O (R05051, EC 1.2.1.88). Catalysed by RHH-type transcriptional regulator, proline utilization regulon repressor / proline dehydrogenase / delta 1-pyrroline-5-carboxylate dehydrogenase: putA.
  L-1-Pyrroline-3-hydroxy-5-carboxylate => L-erythro-4-Hydroxyglutamate. L-1-Pyrroline-3-hydroxy-5-carboxylate + NAD+ + 2 H2O <=> L-erythro-4-Hydroxyglutamate + NADH + H+ (R04444, EC 1.2.1.88). Catalysed by RHH-type transcriptional regulator, proline utilization regulon repressor / proline dehydrogenase / delta 1-pyrroline-5-carboxylate dehydrogenase: putA.
  L-1-Pyrroline-3-hydroxy-5-carboxylate => L-erythro-4-Hydroxyglutamate. L-1-Pyrroline-3-hydroxy-5-carboxylate + NADP+ + 2 H2O <=> L-erythro-4-Hydroxyglutamate + NADPH + H+ (R04445, EC 1.2.1.88). Catalysed by RHH-type transcriptional regulator, proline utilization regulon repressor / proline dehydrogenase / delta 1-pyrroline-5-carboxylate dehydrogenase: putA.
  L-Proline <=> D-Proline (R01255, EC 5.1.1.4). Catalysed by proline racemase: XAC2231.
  Peptide => L-Proline. Peptide + H2O <=> L-Proline + Peptide (R00135, EC 3.4.11.5). Catalysed by proline iminopeptidase: pip (XAC0909).

[Compounds on the reference map, across all species]
Peptide; S-Adenosyl-L-methionine; Pyruvate; L-Glutamate; Glyoxylate; L-Arginine; L-Ornithine; Urea; Putrescine; L-Proline; Agmatine; Sarcosine; p-Coumaroyl-CoA; Creatine; Spermidine; 4-Aminobutanoate; Feruloyl-CoA; 5-Aminopentanoate; N-Carbamoylputrescine; L-Aspartate 4-semialdehyde; Nitric oxide; 4-Aminobutyraldehyde; Guanidinoacetate; Spermine; D-Proline; Creatinine; Homocarnosine; 1,3-Diaminopropane; 4-Guanidinobutanoate; N-Carbamoylsarcosine; 5-Amino-2-oxopentanoic acid; S-Adenosylmethioninamine; Hydroxyproline; L-Glutamate 5-semialdehyde; N-Acetyl-L-glutamate 5-semialdehyde; Nopaline; Phosphocreatine; N-Methylhydantoin; 4-Guanidinobutanal; N-Acetylputrescine; 4-Acetamidobutanoate; 4-Guanidinobutanamide; Phosphoguanidinoacetate; L-Glutamyl 5-phosphate; N2-Succinyl-L-arginine; Norspermidine; N2-Succinyl-L-ornithine; 1-Pyrroline-2-carboxylate; 5-Guanidino-2-oxopentanoate; (S)-1-Pyrroline-5-carboxylate; Octopine; L-1-Pyrroline-3-hydroxy-5-carboxylate; trans-3-Hydroxy-L-proline; N-Succinyl-L-glutamate; N-Succinyl-L-glutamate 5-semialdehyde; N(omega)-Hydroxyarginine; N4-Acetylaminobutanal; L-4-Hydroxyglutamate semialdehyde; L-Arginine phosphate; (4R)-4-Hydroxy-2-oxoglutarate; L-erythro-4-Hydroxyglutamate; Feruloylputrescine; gamma-L-Glutamylputrescine; gamma-Glutamyl-gamma-aminobutyraldehyde; 4-(L-gamma-Glutamylamino)butanoate; Carboxyspermidine; Carboxynorspermidine; p-Coumaroylputrescine; cis-3-Hydroxy-L-proline; N1-(3-Aminopropyl)agmatine; N1-[(S)-3-amino-3-carboxypropyl]agmatine

[Modules complete in this genome]
  Proline biosynthesis, glutamate => proline (M00015)
  Proline degradation, proline => glutamate (M00970)

[Related pathways]
  Citrate cycle (TCA cycle); Arginine biosynthesis; Alanine, aspartate and glutamate metabolism; Glycine, serine and threonine metabolism; Cysteine and methionine metabolism; Lysine degradation; beta-Alanine metabolism; D-Amino acid metabolism; Glutathione metabolism; Glyoxylate and dicarboxylate metabolism; Butanoate metabolism; Pantothenate and CoA biosynthesis
